Pathway: Monobactam biosynthesis - Ruminococcus lactaris
KEGG pathway rlr00261
Organism: Ruminococcus lactaris (Prokaryotes > Bacteria > Clostridia > Mediterraneibacter)
Derived from the reference map by orthology, which does not show that the pathway is active here.
Class: Metabolism > Biosynthesis of other secondary metabolites

## Reactions
L-Aspartate => 4-Phospho-L-aspartate. ATP + L-Aspartate <=> ADP + 4-Phospho-L-aspartate (R00480, EC 2.7.2.4). Catalysed by aspartate kinase: NQ541_05490.
Pyruvate + L-Aspartate 4-semialdehyde => (2S,4S)-4-Hydroxy-2,3,4,5-tetrahydrodipicolinate. L-Aspartate 4-semialdehyde + Pyruvate <=> (2S,4S)-4-Hydroxy-2,3,4,5-tetrahydrodipicolinate + H2O (R10147, EC 4.3.3.7). Catalysed by 4-hydroxy-tetrahydrodipicolinate synthase: dapA (NQ541_03195).
(2S,4S)-4-Hydroxy-2,3,4,5-tetrahydrodipicolinate => 2,3,4,5-Tetrahydrodipicolinate. 2,3,4,5-Tetrahydrodipicolinate + NAD+ + H2O <=> (2S,4S)-4-Hydroxy-2,3,4,5-tetrahydrodipicolinate + NADH + H+ (R04198, EC 1.17.1.8). Catalysed by 4-hydroxy-tetrahydrodipicolinate reductase: dapB (NQ541_08170).
(2S,4S)-4-Hydroxy-2,3,4,5-tetrahydrodipicolinate => 2,3,4,5-Tetrahydrodipicolinate. 2,3,4,5-Tetrahydrodipicolinate + NADP+ + H2O <=> (2S,4S)-4-Hydroxy-2,3,4,5-tetrahydrodipicolinate + NADPH + H+ (R04199, EC 1.17.1.8). Catalysed by 4-hydroxy-tetrahydrodipicolinate reductase: dapB.

## Other genes on the map
asd (NQ541_03565): aspartate-semialdehyde dehydrogenase [K00133; EC 1.2.1.11]
